Organism: Streptomyces puniciscabiei. Proteins placed by automatic annotation (unreviewed entries).

Sub-pathway: L-ectoine from L-aspartate 4-semialdehyde
Step 1 of 3: diaminobutyrate--2-oxoglutarate transaminase (EC 2.6.1.76). Genes: FB563_5052 (A0A542ULK2)
  L-2,4-diaminobutanoate + 2-oxoglutarate = L-aspartate 4-semialdehyde + L-glutamate [RHEA:11160]
Step 2 of 3: diaminobutyrate acetyltransferase (EC 2.3.1.178). Genes: ectA (FB563_5053, A0A542ULJ8)
  L-2,4-diaminobutanoate + acetyl-CoA = (2S)-4-acetamido-2-aminobutanoate + CoA + H(+) [RHEA:16901]
Step 3 of 3: ectoine synthase (EC 4.2.1.108). Genes: ectC (FB563_5051, A0A542ULN4)
  (2S)-4-acetamido-2-aminobutanoate = L-ectoine + H2O [RHEA:17281]

Pathway: ectoine biosynthesis (amine and polyamine biosynthesis) in Streptomyces puniciscabiei.
